Purine nucleoside salvage in Streptococcus pneumoniae TIGR4

Class: Purine metabolism. Proteins placed by automatic annotation (unreviewed entries).

Member: purine-nucleoside phosphorylase (EC 2.4.2.1). Genes: SP_0831 (A0A0H2UPE3)
  a purine 2'-deoxy-D-ribonucleoside + phosphate = a purine nucleobase + 2-deoxy-alpha-D-ribose 1-phosphate [RHEA:36431]
